EMBL GEMs Defluviimonas alba cai42: Anaplerotic Reactions
Organism: Defluviimonas alba cai42
5 reactions and 6 genes.
The model file names no subsystems; reactions are grouped by the subsystem or pathway that their identifiers have in BiGG, VMH, KEGG or MetaCyc, so a group may be only a fragment of its pathway.

reaction | equation | compartment | EC | gene rule | PMID
MALS: Malate synthase | Acetyl-CoA + Glyoxylate + H2O -> Coenzyme A + H+ + L-Malate | cytosol | 2.3.3.9 | WP_066812797.1 | -
ME2: Malic enzyme (NADP) | L-Malate + Nicotinamide adenine dinucleotide phosphate -> CO2 + Nicotinamide adenine dinucleotide phosphate - reduced + Pyruvate | cytosol | 1.1.1.40 | WP_066817412.1 or WP_066818637.1 | -
PPA: Inorganic diphosphatase | H2O + Diphosphate -> H+ + 2 Phosphate | cytosol | 3.6.1.1 | WP_066813159.1 or WP_066813503.1 | -
PPA2: Inorganic triphosphatase | H2O + Inorganic triphosphate -> H+ + Phosphate + Diphosphate | cytosol | 3.6.1.25 | WP_066813159.1 or WP_066813503.1 | -
PPCK: Phosphoenolpyruvate carboxykinase | ATP + Oxaloacetate -> ADP + CO2 + Phosphoenolpyruvate | cytosol | 4.1.1.49 | WP_066818082.1 | -

Genes: WP_066812797.1, WP_066817412.1, WP_066818637.1, WP_066813159.1, WP_066813503.1, WP_066818082.1